Malonyl-CoA biosynthesis in Anolis carolinensis

Class: Lipid metabolism. Proteins placed by automatic annotation (unreviewed entries).

Other members. Genes: ENSACAG00000008984.4 (G1KIU6)
